Adenosylcobalamin biosynthesis in Acetobacter pomorum

Class: Cofactor biosynthesis. Proteins placed by automatic annotation (unreviewed entries).

Sub-pathway: cob(II)yrinate a,c-diamide from sirohydrochlorin (anaerobic route)
Step 6 of 10: cobalt-precorrin-5B (C(1))-methyltransferase (EC 2.1.1.195). Genes: cbiD (CSR02_09550, A0A2G4RB69)
  Co-precorrin-5B + S-adenosyl-L-methionine = Co-precorrin-6A + S-adenosyl-L-homocysteine [RHEA:26285]
Step 10 of 10: cobyrinate a,c-diamide synthase (glutamine-hydrolyzing) (EC 6.3.5.11). Genes: cbiA (CSR02_15910, A0A2G4R7Q4)
  cob(II)yrinate + 2 L-glutamine + 2 ATP + 2 H2O = cob(II)yrinate a,c diamide + 2 L-glutamate + 2 ADP + 2 phosphate + 2 H(+) [RHEA:26289]

Sub-pathway: adenosylcobalamin from cob(II)yrinate a,c-diamide
Step 2 of 7: corrinoid adenosyltransferase (EC 2.5.1.17). Genes: cobO (CSR02_15920, A0A2G4R7V9)
  2 cob(II)yrinate a,c diamide + reduced [electron-transfer flavoprotein] + 2 ATP = 2 adenosylcob(III)yrinate a,c-diamide + 2 triphosphate + oxidized [electron-transfer flavoprotein] + 3 H(+) [RHEA:11528]
  2 cob(II)alamin + reduced [electron-transfer flavoprotein] + 2 ATP = 2 adenosylcob(III)alamin + 2 triphosphate + oxidized [electron-transfer flavoprotein] + 3 H(+) [RHEA:28671]
Step 2 of 7: corrinoid adenosyltransferase (EC 2.5.1.17). Genes: CSR02_06980 (A0A2G4RCZ8)
  2 cob(II)alamin + reduced [electron-transfer flavoprotein] + 2 ATP = 2 adenosylcob(III)alamin + 2 triphosphate + oxidized [electron-transfer flavoprotein] + 3 H(+) [RHEA:28671]
  2 cob(II)yrinate a,c diamide + reduced [electron-transfer flavoprotein] + 2 ATP = 2 adenosylcob(III)yrinate a,c-diamide + 2 triphosphate + oxidized [electron-transfer flavoprotein] + 3 H(+) [RHEA:11528]
Step 5 of 7: adenosylcobinamide-phosphate guanylyltransferase (EC 2.7.7.62); adenosylcobinamide kinase (EC 2.7.1.156). Genes: CSR02_15955 (A0A2G4R7T5)
  adenosylcob(III)inamide phosphate + GTP + H(+) = adenosylcob(III)inamide-GDP + diphosphate [RHEA:22712]
  adenosylcob(III)inamide + GTP = adenosylcob(III)inamide phosphate + GDP + H(+) [RHEA:15765]
  adenosylcob(III)inamide + ATP = adenosylcob(III)inamide phosphate + ADP + H(+) [RHEA:15769]
Step 7 of 7: adenosylcobinamide-GDP ribazoletransferase (EC 2.7.8.26). Genes: cobS (CSR02_15945, A0A2G4R7Q7)
  alpha-ribazole 5'-phosphate + adenosylcob(III)inamide-GDP = adenosylcob(III)alamin 5'-phosphate + GMP + H(+) [RHEA:23560]
  alpha-ribazole + adenosylcob(III)inamide-GDP = adenosylcob(III)alamin + GMP + H(+) [RHEA:16049]

Not placed at a step:
Member: threonine-phosphate decarboxylase (EC 4.1.1.81). Genes: CSR02_15940 (A0A2G4R7X4)
  O-phospho-L-threonine + H(+) = (R)-1-aminopropan-2-yl phosphate + CO2 [RHEA:11492]
Other members. Genes: cobQ (CSR02_15925, A0A2G4R7S6), cobD (CSR02_15935, A0A2G4R7T2), CSR02_09565 (A0A2G4RB61), cobM (CSR02_09555, A0A2G4RB73), CSR02_09580 (A0A2G4RB75), CSR02_09570 (A0A2G4RB79), cobJ (CSR02_09575, A0A2G4RB91), CSR02_09585 (A0A2G4RDL4), cobQ (CSR02_04375, A0A2G4RE66)
